Organism: Sus scrofa

Inferred computationally, by protein orthology, from the curated human pathway; names of forms and residue numbers follow that pathway's proteins.

Steps, following the curated links (steps without a link are placed after those that make their inputs):

(1) Translocation of PDGF from ER to Golgi
Inputs: PDGF precursor dimers (AA, BB, A/B, CC, DD) [endoplasmic reticulum lumen]
Outputs: PDGF precursor dimers (AA, BB, A/B, CC, DD) [Golgi membrane]
Where:
  PDGF precursor dimers (AA, BB, A/B, CC, DD) = any of PDGF A-chain precursor dimer, PDGF B-chain precursor dimer, PDGF-D chain precursor dimer, PDGF-C chain precursor dimer, PDGF AB precursor heterodimer
  PDGF A-chain precursor dimer = complex of 2 PDGFA(1-211)
  PDGF B-chain precursor dimer = complex of 2 PDGFB(1-241)
  PDGF-D chain precursor dimer = complex of 2 PDGFD(19-370)
  PDGF-C chain precursor dimer = complex of 2 PDGFC-1
  PDGF AB precursor heterodimer = complex of PDGFB(1-241), PDGFA-2
Evidence (PubMed): 1639841, 15207811
Followed by: step 5, step 11, step 3, step 2

(2) PDGF-AB clevage by Furin
Inputs: proPDGF-AB dimer [Golgi membrane]
Outputs: PDGFA(1-86) [Golgi lumen] + PDGF A/B heterodimer [extracellular region] + PDGFB(1-81) [Golgi lumen]
Catalysed by: FURIN [Golgi membrane], serine-type endopeptidase activity (EC 3.4.21.-)
Where:
  proPDGF-AB dimer = complex of PDGFA-2, PDGFB(1-241)
  PDGF A/B heterodimer = complex of PDGFA-2, PDGFB (82-190)
Evidence (PubMed): 12463163, 2842868, 10508235, 1639841, 16007151, 15207811
Followed by: step 6

(3) PDGF-AA clevage by Furin
Inputs: proPDGF-AA dimer [Golgi membrane]
Outputs: active PDGF-AA dimer [extracellular region] + 2 PDGFA(1-86) [Golgi lumen]
Catalysed by: FURIN [Golgi membrane], serine-type endopeptidase activity (EC 3.4.21.-)
Where:
  proPDGF-AA dimer = complex of 2 PDGFA-2
  active PDGF-AA dimer = complex of 2 PDGFA-1
Evidence (PubMed): 12463163, 2842868, 10508235, 1639841, 16007151, 15207811
Followed by: step 6, step 4

(4) PDGF binds to extracellular matrix proteins
Inputs: Extracellular matrix ligands + 2 PDGF A and B chains with retention motif
Outputs: PDGF A and B chains:ECM complex
Location: extracellular region
Where:
  Extracellular matrix ligands = any of Collagens, SPP1, Heparan sulphate, Thrombospondin
  Collagens = any of Tropocollagen type IV alpha-1X2 alpha-2, Collagen type IX, Tropocollagen type VI, Collagen type II fibril, Collagen type III fibril, Collagen V
  Tropocollagen type IV alpha-1X2 alpha-2 = complex of COL4A2(184-1712), 2 COL4A1(173-1669)
  Collagen type IX = complex of COL9A3, COL9A2, COL9A1
  Tropocollagen type VI = complex of Collagen alpha 3-6(VI), 3x4Hyp-3Hyp-GalHyl-COL6A2, 3x4Hyp-3Hyp-GalHyl-COL6A1
  Collagen alpha 3-6(VI) = any of 3x4Hyp-3Hyp-GalHyl-COL6A3(26-3177), 3Hyp-4Hyp-GalHyl-COL6A5, 3Hyp-4Hyp-GalHyl-COL6A6
  3x4Hyp-3Hyp-GalHyl-COL6A3(26-3177): with 3 x (2S,4R)-4-hydroxyproline, (2S,3S)-3-hydroxyproline, O5-galactosyl-L-hydroxylysine
  3Hyp-4Hyp-GalHyl-COL6A5: with (2S,4R)-4-hydroxyproline, (2S,3S)-3-hydroxyproline, O5-galactosyl-L-hydroxylysine
  3Hyp-4Hyp-GalHyl-COL6A6: with (2S,4R)-4-hydroxyproline, (2S,3S)-3-hydroxyproline, O5-galactosyl-L-hydroxylysine
  3x4Hyp-3Hyp-GalHyl-COL6A2: with 3 x (2S,4R)-4-hydroxyproline, (2S,3S)-3-hydroxyproline, O5-galactosyl-L-hydroxylysine
  3x4Hyp-3Hyp-GalHyl-COL6A1: with 3 x (2S,4R)-4-hydroxyproline, (2S,3S)-3-hydroxyproline, O5-galactosyl-L-hydroxylysine
  Heparan sulphate = any of Heparan sulfate N-acetyl-alpha-D-glucosaminide, Heparan sulfate alpha-D-glucosaminide
  Heparan sulfate N-acetyl-alpha-D-glucosaminide = heparan sulfate N-acetyl-alpha-D-glucosaminide polyanion
  Heparan sulfate alpha-D-glucosaminide = heparan sulfate alpha-D-glucosaminide polyanion
  Thrombospondin = any of THBS1, THBS2, THBS3, THBS4
  PDGF A and B chains with retention motif = any of PDGFB(82-241), PDGFA-1
  PDGF A and B chains:ECM complex = complex of Extracellular matrix ligands, 2 PDGF A and B chains with retention motif
Evidence (PubMed): 1311092, 9334164, 10508235, 8900172, 1639841

(5) PDGF-BB clevage by Furin
Inputs: proPDGF-BB dimer [Golgi membrane]
Outputs: active PDGF-BB dimer [extracellular region] + 2 PDGFB(1-81) [Golgi lumen]
Catalysed by: FURIN [Golgi membrane], serine-type endopeptidase activity (EC 3.4.21.-)
Where:
  proPDGF-BB dimer = complex of 2 PDGFB(1-241)
  active PDGF-BB dimer = complex of 2 PDGFB (82-190)
Evidence (PubMed): 12463163, 2842868, 10508235, 1639841, 16007151, 15207811
Followed by: step 6

(6) PDGF dimer binds two receptors simultaneously
Inputs: Active PDGF dimers (AA, AB, BB) [extracellular region] + 2 PDGFRA, PDGFRB [plasma membrane]
Outputs: PDGF:PDGF receptor dimer [plasma membrane]
Negative regulators: PDGFR:type II PDGFR-binding TKIs [plasma membrane] | PDGFRA:olaratumab [plasma membrane]
Where:
  Active PDGF dimers (AA, AB, BB) = any of active PDGF-AA dimer, active PDGF-BB dimer, PDGF A/B heterodimer
  PDGFRA, PDGFRB = any of PDGFRA, PDGFRB
  PDGF:PDGF receptor dimer = complex of Active PDGF dimers (AA, AB, BB), PDGF receptor dimer
  PDGF receptor dimer = any of Alpha receptor homodimer, Alpha-Beta receptor heterodimer, Beta receptor homodimer
  Alpha receptor homodimer = complex of 2 PDGFRA
  Alpha-Beta receptor heterodimer = complex of PDGFRB, PDGFRA
  Beta receptor homodimer = complex of 2 PDGFRB
  PDGFR:type II PDGFR-binding TKIs = complex of type II PDGFR-binding tyrosine kinase inhibitors, PDGFRA, PDGFRB
  type II PDGFR-binding tyrosine kinase inhibitors = any of Inlyta®, dasatinib, imatinib, E7080, AB1010, AMN107, BIBF1120, AP24534, regorafenib, sorafenib, Sutent, DCC2618
  Inlyta® = axitinib [Guide to Pharmacology:5659]
  dasatinib = dasatinib [Guide to Pharmacology:5678]
  imatinib = imatinib [Guide to Pharmacology:5687]
  E7080 = lenvatinib [Guide to Pharmacology:7426]
  AB1010 = masitinib [Guide to Pharmacology:5656]
  AMN107 = nilotinib [Guide to Pharmacology:5697]
  BIBF1120 = nintedanib [Guide to Pharmacology:5936]
  AP24534 = ponatinib [Guide to Pharmacology:5890]
  regorafenib = regorafenib [Guide to Pharmacology:5891]
  sorafenib = sorafenib [Guide to Pharmacology:5711]
  Sutent = sunitinib [Guide to Pharmacology:5713]
  DCC2618 = ripretinib [Guide to Pharmacology:9175]
  PDGFRA:olaratumab = complex of PDGFRA, IMC-3G3 (9172)
Evidence (PubMed): 28435517, 18559524, 29263244, 16436588, 17367763, 23583652, 16474853, 16331269, 12369853, 29408302, 22933705, 17604334, 17943726, 12538485, 9739761, 15615512, 25597754, 20813817, 21251937, 25328409
Followed by: step 7, step 10, step 8

(7) Autophosphorylation of PDGF alpha/beta receptors
Inputs: 23 ATP [cytosol] + PDGF alpha/beta:PDGF AB and BB dimers [plasma membrane]
Outputs: 23 ADP [cytosol] + Phospho PDGF alpha-beta dimer:PDGF AB or BB dimers [plasma membrane]
Catalysed by: PDGF alpha/beta:PDGF AB and BB dimers [plasma membrane], protein tyrosine kinase activity (active unit: Alpha-Beta receptor heterodimer) (EC 2.7.10.2)
Where:
  PDGF alpha/beta:PDGF AB and BB dimers = complex of Alpha-Beta receptor heterodimer, PDGF AB or BB homodimers
  PDGF AB or BB homodimers = any of active PDGF-BB dimer, PDGF A/B heterodimer
  Phospho PDGF alpha-beta dimer:PDGF AB or BB dimers = complex of Phospho-alpha-Phospho-beta receptor heterodimer, PDGF AB or BB homodimers
  Phospho-alpha-Phospho-beta receptor heterodimer = complex of p-12Y-PDGFRB, p-11Y-PDGFRA
  p-12Y-PDGFRB: with O4'-phospho-L-tyrosine at 1009, O4'-phospho-L-tyrosine at 1021, O4'-phospho-L-tyrosine at 579, O4'-phospho-L-tyrosine at 581, O4'-phospho-L-tyrosine at 716, O4'-phospho-L-tyrosine at 740, O4'-phospho-L-tyrosine at 751, O4'-phospho-L-tyrosine at 763, O4'-phospho-L-tyrosine at 771, O4'-phospho-L-tyrosine at 775, O4'-phospho-L-tyrosine at 778, O4'-phospho-L-tyrosine at 857
  p-11Y-PDGFRA: with O4'-phospho-L-tyrosine at 1018, O4'-phospho-L-tyrosine at 572, O4'-phospho-L-tyrosine at 574, O4'-phospho-L-tyrosine at 720, O4'-phospho-L-tyrosine at 731, O4'-phospho-L-tyrosine at 742, O4'-phospho-L-tyrosine at 754, O4'-phospho-L-tyrosine at 762, O4'-phospho-L-tyrosine at 768, O4'-phospho-L-tyrosine at 988, O4'-phospho-L-tyrosine at 849
Evidence (PubMed): 9739761
Followed by: step 9
Leads on, in another pathway, to: Nck binds to the active PDGF receptor; PLC-gamma binds to the active receptor; PI3-kinase binds to the active receptor; STAT binds to the active receptor; SH2 domain of Src binds to the active receptor; SHP2 binds to the active receptor; Grb7 binds to the active PDGF receptor; GRB2:SOS1 complex binds to the active receptor; Crk binds to the active PDGF receptor

(8) Autophosphorylation of PDGF beta receptors
Inputs: 24 ATP [cytosol] + PDGF beta receptor:PDGF chain B homodimer [plasma membrane]
Outputs: 24 ADP [cytosol] + Phospho PDGF beta receptor: PDGF chain B homodimer [plasma membrane]
Catalysed by: PDGF beta receptor:PDGF chain B homodimer [plasma membrane], protein tyrosine kinase activity (active unit: active PDGF-BB dimer) (EC 2.7.10.2)
Where:
  PDGF beta receptor:PDGF chain B homodimer = complex of active PDGF-BB dimer, Beta receptor homodimer
  Phospho PDGF beta receptor: PDGF chain B homodimer = complex of active PDGF-BB dimer, Phospho-beta receptor homodimer
  Phospho-beta receptor homodimer = complex of 2 p-12Y-PDGFRB
Evidence (PubMed): 9739761
Followed by: step 9
Leads on, in another pathway, to: Nck binds to the active PDGF receptor; PLC-gamma binds to the active receptor; PI3-kinase binds to the active receptor; STAT binds to the active receptor; SH2 domain of Src binds to the active receptor; SHP2 binds to the active receptor; Grb7 binds to the active PDGF receptor; GRB2:SOS1 complex binds to the active receptor; GAP binds to PDGF-beta receptors only; Crk binds to the active PDGF receptor

(9) PTPN12 dephosphorylates PDGFRB at Y1021
Inputs: 2 H2O [cytosol] + p-PDGFRB homo and heterodimers [plasma membrane]
Outputs: 2 Pi [cytosol] + p-PDGFRB homo and heterodimers dephosphorylated at Y1021 [plasma membrane]
Catalysed by: PTPN12 [cytosol], protein tyrosine phosphatase activity (active unit: PTPN12) (EC 3.1.3.48)
Where:
  p-PDGFRB homo and heterodimers = any of Phospho PDGF alpha-beta dimer:PDGF AB or BB dimers, Phospho PDGF beta receptor: PDGF chain B homodimer
  p-PDGFRB homo and heterodimers dephosphorylated at Y1021 = any of Phospho PDGF beta receptor: PDGF chain B homodimer dephosphorylated at Y1021, Phospho PDGF alpha-beta dimer:PDGF AB or BB dimers dephosphorylated at Y1021 of PDGFRB
  Phospho PDGF beta receptor: PDGF chain B homodimer dephosphorylated at Y1021 = complex of active PDGF-BB dimer, p-PDGFRB homodimer dephosphorylated at Y1021
  p-PDGFRB homodimer dephosphorylated at Y1021 = complex of 2 p-11Y-PDGFRB
  p-11Y-PDGFRB: with O4'-phospho-L-tyrosine at 1009, O4'-phospho-L-tyrosine at 579, O4'-phospho-L-tyrosine at 581, O4'-phospho-L-tyrosine at 716, O4'-phospho-L-tyrosine at 740, O4'-phospho-L-tyrosine at 751, O4'-phospho-L-tyrosine at 763, O4'-phospho-L-tyrosine at 771, O4'-phospho-L-tyrosine at 775, O4'-phospho-L-tyrosine at 778, O4'-phospho-L-tyrosine at 857
  Phospho PDGF alpha-beta dimer:PDGF AB or BB dimers dephosphorylated at Y1021 of PDGFRB = complex of PDGF AB or BB homodimers, p-11Y-PDGFRA:p-11Y-PDGFRB
  p-11Y-PDGFRA:p-11Y-PDGFRB = complex of p-11Y-PDGFRB, p-11Y-PDGFRA
Evidence (PubMed): 21376233

(10) Autophosphorylation of PDGF alpha receptors
Inputs: 22 ATP [cytosol] + PDGF alpha receptor: PDGF dimers [plasma membrane]
Outputs: 22 ADP [cytosol] + Phospho PDGF alpha receptor:PDGF dimers [plasma membrane]
Catalysed by: PDGF alpha receptor: PDGF dimers [plasma membrane], protein tyrosine kinase activity (active unit: Alpha receptor homodimer) (EC 2.7.10.2)
Negative regulators: PDGFR:type I PDGFR-binding TKIs [plasma membrane]
Where:
  PDGF alpha receptor: PDGF dimers = complex of Active PDGF dimers (AA, AB, BB), Alpha receptor homodimer
  Phospho PDGF alpha receptor:PDGF dimers = complex of Active PDGF dimers (AA, AB, BB), Phospho-alpha receptor homodimer
  Phospho-alpha receptor homodimer = complex of 2 p-11Y-PDGFRA
  PDGFR:type I PDGFR-binding TKIs = complex of type I PDGFR-binding tyrosine kinase inhibitors, PDGF alpha receptor: PDGF dimers
  type I PDGFR-binding tyrosine kinase inhibitors = any of GW 78603, ARO-002, BLU285
  GW 78603 = pazopanib [Guide to Pharmacology:5698]
  ARO-002 = crenolanib [Guide to Pharmacology:7882]
  BLU285 = avapritinib [Guide to Pharmacology:10368]
Evidence (PubMed): 30389923, 29093181, 29408302, 9739761, 29964125, 29137923, 19564526
Leads on, in another pathway, to: Nck binds to the active PDGF receptor; PLC-gamma binds to the active receptor; PI3-kinase binds to the active receptor; STAT binds to the active receptor; SH2 domain of Src binds to the active receptor; SHP2 binds to the active receptor; Grb7 binds to the active PDGF receptor; GRB2:SOS1 complex binds to the active receptor; Crk binds to the active PDGF receptor

(11) Release of novel PDGFs as latent factors
Inputs: Novel PDGF precursor dimers (CC, DD) [Golgi membrane]
Outputs: Novel PDGF precursor dimers (CC, DD) [extracellular region]
Where:
  Novel PDGF precursor dimers (CC, DD) = any of PDGF-C chain precursor dimer, PDGF-D chain precursor dimer
Evidence (PubMed): 15207811
Followed by: step 12

(12) Extracellular processing of novel PDGFs
Inputs: Novel PDGF precursor dimers (CC, DD)
Outputs: 2 Cleaved novel PDGF fragments + Active PDGF dimers (CC, DD)
Location: extracellular region
Catalysed by: serine-type endopeptidases involved in novel PDGF processing, serine-type endopeptidase activity (EC 3.4.21.-)
Where:
  Cleaved novel PDGF fragments = any of PDGFC(24-234), PDGFD(19-247)
  Active PDGF dimers (CC, DD) = any of PDGF-C chain dimer, PDGF-D chain dimer
  PDGF-C chain dimer = complex of 2 PDGFC(235-345)
  PDGF-D chain dimer = complex of 2 PDGFD(248-370)
  serine-type endopeptidases involved in novel PDGF processing = any of PLAT(36-562), Plasmin
  Plasmin = complex of PLG(581-810), PLG(20-580)
Evidence (PubMed): 15207811

(13) PDGFRs bind type II TKI
Inputs: type II PDGFR-binding tyrosine kinase inhibitors [cytosol] + PDGFRA, PDGFRB [plasma membrane]
Outputs: PDGFR:type II PDGFR-binding TKIs [plasma membrane]
Evidence (PubMed): 31085175, 18559524, 29263244, 16436588, 17367763, 29137923, 16474853, 12369853, 29408302, 17943726, 12538485, 15615512, 21251937

(14) PDGFRs bind type I TKI
Inputs: type I PDGFR-binding tyrosine kinase inhibitors [cytosol] + PDGF alpha receptor: PDGF dimers [plasma membrane]
Outputs: PDGFR:type I PDGFR-binding TKIs [plasma membrane]
Evidence (PubMed): 29093181, 29408302, 28435517, 29964125, 23583652, 25597754, 25328409

Participating genes (sub-pathways included) (51): 9172, A0A5K1UB41, BCAR1, COL4A1, COL4A2, COL6A1, COL6A2, COL6A3, COL6A5, COL6A6, COL9A1, COL9A2, COL9A3, CRK, CRKL, FURIN, GRB2, GRB7, HRAS, KRAS, NCK1, NCK2, NRAS, PDGFA, PDGFB, PDGFC, PDGFD, PDGFRA, PDGFRB, PIK3CB, PIK3R1, PIK3R2, PLAT, PLCG1, PLG, PTPN11, PTPN12, RAPGEF1, RASA1, SOS1, SPP1, SRC, STAT1, STAT3, STAT5A, STAT5B, STAT6, THBS1, THBS2, THBS3, THBS4

Name of the pathway: Signaling by PDGF
Reactome R-SSC-186797

Parent pathway: Signaling by Receptor Tyrosine Kinases
Child pathways:
- Downstream signal transduction

Evidence (PubMed): 9739761, 10508235, 15207811